Molybdopterin biosynthesis in Tritonibacter litoralis

Class: Cofactor biosynthesis. Proteins placed by automatic annotation (unreviewed entries).

Member: molybdopterin synthase (EC 2.8.1.12). Genes: GFB49_09670 (A0A843YBP5)
  2 [molybdopterin-synthase sulfur-carrier protein]-C-terminal-Gly-aminoethanethioate + cyclic pyranopterin phosphate + H2O = molybdopterin + 2 [molybdopterin-synthase sulfur-carrier protein]-C-terminal Gly-Gly + 2 H(+) [RHEA:26333]
Member: molybdopterin molybdotransferase (EC 2.10.1.1). Genes: GFB49_01035 (A0A843Y794), GFB49_09835 (A0A843YHP0)
  adenylyl-molybdopterin + molybdate = Mo-molybdopterin + AMP + H(+) [RHEA:35047]
Member: GTP 3',8-cyclase (EC 4.1.99.22). Genes: moaA (GFB49_03875, A0A843YDN1)
  GTP + AH2 + S-adenosyl-L-methionine = (8S)-3',8-cyclo-7,8-dihydroguanosine 5'-triphosphate + 5'-deoxyadenosine + L-methionine + A + H(+) [RHEA:49576]
Member: cyclic pyranopterin monophosphate synthase (EC 4.6.1.17). Genes: moaC (GFB49_01040, A0A843Y7S9)
  (8S)-3',8-cyclo-7,8-dihydroguanosine 5'-triphosphate = cyclic pyranopterin phosphate + diphosphate [RHEA:49580]
Other members. Genes: moaB (GFB49_09750, A0A843YCK6), GFB49_03240 (A0A843YF39)
